Glycolysis / Gluconeogenesis - Methanolobus sediminis
KEGG pathway mseb00010
Organism: Methanolobus sediminis (Prokaryotes > Archaea > Methanobacteriota > Methanolobus)
Projected from a reference pathway through KEGG orthologs, so not all of it need apply to this organism.
Class: Metabolism > Carbohydrate metabolism

Glycolysis is the process of converting glucose into pyruvate and generating small amounts of ATP (energy) and NADH (reducing power). It is a central pathway that produces important precursor metabolites: six-carbon compounds of glucose-6P and fructose-6P and three-carbon compounds of glycerone-P, glyceraldehyde-3P, glycerate-3P, phosphoenolpyruvate, and pyruvate. Acetyl-CoA, another important precursor metabolite, is produced by oxidative decarboxylation of pyruvate. When the enzyme genes of this pathway are examined in completely sequenced genomes, the reaction steps of three-carbon compounds from glycerone-P to pyruvate form a conserved core module, which is found in almost all organisms and which sometimes contains operon structures in bacterial genomes. Gluconeogenesis is a synthesis pathway of glucose from noncarbohydrate precursors. It is essentially a reversal of glycolysis with minor variations of alternative paths.

Glycolysis (Embden-Meyerhof pathway), glucose => pyruvate (module M00001, complete in this genome)
Step 1: alpha-D-Glucose => alpha-D-Glucose 6-phosphate. alpha-D-Glucose + ADP <=> alpha-D-Glucose 6-phosphate + AMP (R09085, EC 2.7.1.147). Catalysed by ADP-dependent phosphofructokinase/glucokinase: RE474_03715, pfkC (RE474_03720).
Step 2: alpha-D-Glucose 6-phosphate <=> D-Fructose 6-phosphate (R13199, EC 5.3.1.9). Catalysed by glucose-6-phosphate isomerase, archaeal: RE474_08710.
Step 3: D-Fructose 6-phosphate => D-Fructose 1,6-bisphosphate. ADP + D-Fructose 6-phosphate <=> AMP + D-Fructose 1,6-bisphosphate (R05805, EC 2.7.1.146). Catalysed by ADP-dependent phosphofructokinase/glucokinase: RE474_03715, pfkC.
Step 4: D-Fructose 1,6-bisphosphate <=> Glycerone phosphate + D-Glyceraldehyde 3-phosphate (R01068, EC 4.1.2.13). Catalysed by fructose-bisphosphate aldolase / 6-deoxy-5-ketofructose 1-phosphate synthase: RE474_03950; fructose-bisphosphate aldolase / 2-amino-3,7-dideoxy-D-threo-hept-6-ulosonate synthase: RE474_05170, RE474_05260.
Step 5: Glycerone phosphate <=> D-Glyceraldehyde 3-phosphate. D-Glyceraldehyde 3-phosphate <=> Glycerone phosphate (R01015, EC 5.3.1.1). Catalysed by triosephosphate isomerase (TIM): tpiA (RE474_05205).
Step 6: D-Glyceraldehyde 3-phosphate <=> 3-Phospho-D-glyceroyl phosphate. D-Glyceraldehyde 3-phosphate + Orthophosphate + NAD+ <=> 3-Phospho-D-glyceroyl phosphate + NADH + H+ (R01061, EC 1.2.1.59). Catalysed by glyceraldehyde-3-phosphate dehydrogenase (NAD(P)+) (phosphorylating): RE474_11985. Alternatively: D-Glyceraldehyde 3-phosphate + Orthophosphate + NADP+ <=> 3-Phospho-D-glyceroyl phosphate + NADPH + H+ (R01063, EC 1.2.1.59). Catalysed by glyceraldehyde-3-phosphate dehydrogenase (NAD(P)+) (phosphorylating): RE474_11985.
Step 7: 3-Phospho-D-glyceroyl phosphate <=> 3-Phospho-D-glycerate. ATP + 3-Phospho-D-glycerate <=> ADP + 3-Phospho-D-glyceroyl phosphate (R01512, EC 2.7.2.3). Catalysed by phosphoglycerate kinase: RE474_03830.
Step 8: 3-Phospho-D-glycerate <=> 2-Phospho-D-glycerate. 2-Phospho-D-glycerate <=> 3-Phospho-D-glycerate (R01518, EC 5.4.2.11, 5.4.2.12). Catalysed by 2,3-bisphosphoglycerate-dependent phosphoglycerate mutase: RE474_12905; 2,3-bisphosphoglycerate-independent phosphoglycerate mutase: gpmI (RE474_05950); 2,3-bisphosphoglycerate-independent phosphoglycerate mutase: RE474_08795.
Step 9: 2-Phospho-D-glycerate <=> Phosphoenolpyruvate. 2-Phospho-D-glycerate <=> Phosphoenolpyruvate + H2O (R00658, EC 4.2.1.11). Catalysed by enolase 1/2/3: eno (RE474_04525).
Step 10: Phosphoenolpyruvate => Pyruvate. ATP + Pyruvate <=> ADP + Phosphoenolpyruvate (R00200, EC 2.7.1.40). Catalysed by pyruvate kinase: pyk (RE474_03270).

Further reactions
* D-Fructose 1,6-bisphosphate => D-Fructose 6-phosphate. D-Fructose 1,6-bisphosphate + H2O <=> D-Fructose 6-phosphate + Orthophosphate (R00762, EC 3.1.3.11). Catalysed by fructose-1,6-bisphosphatase II: glpX (RE474_03880).
* Pyruvate <=> Acetyl-CoA. 2 Reduced ferredoxin + Acetyl-CoA + CO2 + 2 H+ <=> 2 Oxidized ferredoxin + Pyruvate + CoA (R01196, EC 1.2.7.1, 1.2.7.11). Catalysed by pyruvate ferredoxin oxidoreductase alpha subunit: porA (RE474_06860), porA (RE474_11805); pyruvate ferredoxin oxidoreductase beta subunit: porB (RE474_06855), RE474_11810; pyruvate ferredoxin oxidoreductase delta subunit: porD (RE474_06865); pyruvate ferredoxin oxidoreductase gamma subunit: RE474_06870, RE474_11800; 2-oxoglutarate/2-oxoacid ferredoxin oxidoreductase subunit alpha: RE474_11045; 2-oxoglutarate/2-oxoacid ferredoxin oxidoreductase subunit beta: RE474_11050.
* beta-D-Glucose <=> beta-D-Glucose 6-phosphate. beta-D-Glucose + ADP <=> beta-D-Glucose 6-phosphate + AMP (R09086, EC 2.7.1.147). Catalysed by ADP-dependent phosphofructokinase/glucokinase: RE474_03715, pfkC.
* alpha-D-Glucose 6-phosphate <=> beta-D-Glucose 6-phosphate (R02739, EC 5.3.1.9). Catalysed by glucose-6-phosphate isomerase, archaeal: RE474_08710.
* alpha-D-Glucose 6-phosphate <=> beta-D-Fructose 6-phosphate (R02740, EC 5.3.1.9). Catalysed by glucose-6-phosphate isomerase, archaeal: RE474_08710.
* Pyruvate <=> Phosphoenolpyruvate. ATP + Pyruvate + H2O <=> AMP + Phosphoenolpyruvate + Orthophosphate (R00199, EC 2.7.9.2). Catalysed by pyruvate, water dikinase: ppsA (RE474_00290).
* Pyruvate <=> Phosphoenolpyruvate. ATP + Pyruvate + Orthophosphate <=> AMP + Phosphoenolpyruvate + Diphosphate (R00206, EC 2.7.9.1). Catalysed by pyruvate, orthophosphate dikinase: ppdK (RE474_02505).
* Acetyl-CoA => Acetate. ATP + Acetate + CoA <=> ADP + Acetyl-CoA + Orthophosphate (R00229, EC 6.2.1.13). Catalysed by acetate---CoA ligase (ADP-forming) subunit alpha: RE474_11815; acetate---CoA ligase (ADP-forming) subunit beta: RE474_11820; acetate---CoA ligase (ADP-forming): RE474_03850.
* Acetate => Acetyl-CoA. ATP + Acetate + CoA <=> AMP + Diphosphate + Acetyl-CoA (R00235, EC 6.2.1.1). Catalysed by acetyl-CoA synthetase: acs (RE474_03840), acs (RE474_07280), RE474_11825, RE474_12870.
* Acetaldehyde <=> Acetate. Acetaldehyde + NAD+ + H2O <=> Acetate + NADH + H+ (R00710, EC 1.2.1.3). Catalysed by aldehyde dehydrogenase (NAD+): RE474_00465.
* Ethanol <=> Acetaldehyde. Ethanol + NADP+ <=> Acetaldehyde + NADPH + H+ (R00746, EC 1.1.1.2). Catalysed by alcohol dehydrogenase (NADP+): RE474_02660.
* D-Glucose 1-phosphate <=> alpha-D-Glucose 6-phosphate (R00959, EC 5.4.2.2). Catalysed by phosphomannomutase / phosphoglucomutase: glmM (RE474_08265).

Compounds on the reference map, across all species
Pyruvate; Acetyl-CoA; D-Glucose; Acetate; Oxaloacetate; Thiamin diphosphate; Phosphoenolpyruvate; Acetaldehyde; D-Fructose 6-phosphate; D-Glucose 1-phosphate; Glycerone phosphate; D-Glyceraldehyde 3-phosphate; (S)-Lactate; 3-Phospho-D-glycerate; beta-D-Glucose; 3-Phospho-D-glyceroyl phosphate; alpha-D-Glucose; D-Fructose 1,6-bisphosphate; Ethanol; 2-Phospho-D-glycerate; alpha-D-Glucose 6-phosphate; 2,3-Bisphospho-D-glycerate; beta-D-Glucose 6-phosphate; Salicin; 2-(alpha-Hydroxyethyl)thiamine diphosphate; Arbutin; Arbutin 6-phosphate; Salicin 6-phosphate; Enzyme N6-(lipoyl)lysine; Enzyme N6-(dihydrolipoyl)lysine; [Dihydrolipoyllysine-residue acetyltransferase] S-acetyldihydrolipoyllysine

Modules complete in this genome
* Glycolysis, core module involving three-carbon compounds (M00002)
* Glycolysis (Embden-Meyerhof pathway), glucose => pyruvate (M00001)
* Pyruvate oxidation, pyruvate => acetyl-CoA (M00307)

Related pathways
* Citrate cycle (TCA cycle); Pentose phosphate pathway; Starch and sucrose metabolism; Pyruvate metabolism; Propanoate metabolism; Carbon fixation by Calvin cycle
